DNMT1: predicted functional interactions
Reactome functional interaction network. Organism: Homo sapiens.

DNMT1 has a predicted functional interaction (classifier score) with APEX1 (0.88), BRCA1 (0.97), CCNB1 (0.91), CDK2 (0.91), CHAF1A (0.91), CHD4 (0.91), CHEK1 (0.91), CUL3 (0.91), CXXC1 (0.89), DMAP1 (0.94), DNMT3A (0.97), EHMT2 (0.91), FOXM1 (0.89), HELLS (0.89), ILF3 (0.92), KAT5 (0.91), MECP2 (0.92), MTA2 (0.95), NCAPD3 (0.90), PARP1 (0.97), PCNA (0.96), PHF19 (0.91), RPA1 (0.92), RPA3 (0.89), SUV39H1 (0.92), TRIM28 (0.95), USP7 (0.89), XRCC6 (0.88).